Valine, leucine, and isoleucine metabolism in Frisingicoccus caecimuris DSM 28559
Subsystem of AGORA2 Frisingicoccus caecimuris DSM 28559, a genome-scale metabolic model of Frisingicoccus caecimuris DSM 28559, version 2.01. It holds 24 reactions and 22 genes.

- (R)-2,3-Dihydroxy-3-methylpentanoate + NADP+ <=> (R)-3-Hydroxy-3-methyl-2-oxopentanoate + H+ + NADPH in the cytosol. (R)-2,3-Dihydroxy-3-methylpentanoate:NADP+ oxidoreductase (EC 1.1.1.86), encoded by Frisingicoccus_caecimuris_DSM_28559__.RAST.CDS.1411.
- (S)-2-Aceto-2-hydroxybutanoate <=> (R)-3-Hydroxy-3-methyl-2-oxopentanoate in the cytosol. (S)-2-Aceto-2-hydroxybutanoate isomerase (EC 1.1.1.86, 5.4.99.3), encoded by Frisingicoccus_caecimuris_DSM_28559__.RAST.CDS.1411.
- 2 isobutyryl-CoA(4-) + O2 => 2 2-Methylprop-2-enoyl-CoA + 2 H2O in the cytosol. acyl-CoA dehydrogenase (Isobutiryl-CoA) (EC 1.3.8.1), encoded by Frisingicoccus_caecimuris_DSM_28559__.RAST.CDS.1516 or Frisingicoccus_caecimuris_DSM_28559__.RAST.CDS.1160 or Frisingicoccus_caecimuris_DSM_28559__.RAST.CDS.1656 or Frisingicoccus_caecimuris_DSM_28559__.RAST.CDS.1878 or Frisingicoccus_caecimuris_DSM_28559__.RAST.CDS.1526 or Frisingicoccus_caecimuris_DSM_28559__.RAST.CDS.429 or Frisingicoccus_caecimuris_DSM_28559__.RAST.CDS.425.
- (R)-2,3-Dihydroxy-3-methylbutanoate => 3-methyl-2-oxobutanoate + H2O in the cytosol. dihydroxy-acid dehydratase (2,3-dihydroxy-3-methylbutanoate) (EC 4.2.1.9), encoded by Frisingicoccus_caecimuris_DSM_28559__.RAST.CDS.1424.
- 3-Carboxy-3-hydroxy-4-methylpentanoate + CoA + H+ <=> 3-methyl-2-oxobutanoate + Acetyl-CoA + H2O in the cytosol. 3-methyl-2-oxobutanoate synthase (EC 2.3.3.13, 4.1.3.12), encoded by Frisingicoccus_caecimuris_DSM_28559__.RAST.CDS.860.
- 2-Oxoglutarate + L-valine <=> 3-methyl-2-oxobutanoate + L-glutamate in the cytosol. Valine Transaminase (EC 2.6.1.42, 2.6.1.6), encoded by Frisingicoccus_caecimuris_DSM_28559__.RAST.CDS.1114.
- 2-Oxoglutarate + L-isoleucine <=> 3-methyl-2-oxopentanoate + L-glutamate in the cytosol. Isoleucine Transaminase (EC 2.6.1.42), encoded by Frisingicoccus_caecimuris_DSM_28559__.RAST.CDS.1114.
- 3-methyl-2-oxopentanoate + CoA + NAD+ => 2-methylbutanoyl-CoA(4-) + CO2 + NADH in the cytosol. 2-oxoisovalerate dehydrogenase (acylating; 3-methyl-2-oxopentanoate) (EC 1.2.1.25), no gene assigned.
- 2 2-methylbutanoyl-CoA(4-) + O2 => 2 2-methylcrotonoyl-CoA(4-) + 2 H2O in the cytosol. (S)-2-methylbutanoyl-CoA:oxygen 2,3-oxidoreductase (EC 1.3.8.1), encoded by Frisingicoccus_caecimuris_DSM_28559__.RAST.CDS.1516 or Frisingicoccus_caecimuris_DSM_28559__.RAST.CDS.1160 or Frisingicoccus_caecimuris_DSM_28559__.RAST.CDS.1878 or Frisingicoccus_caecimuris_DSM_28559__.RAST.CDS.1656 or Frisingicoccus_caecimuris_DSM_28559__.RAST.CDS.1526 or Frisingicoccus_caecimuris_DSM_28559__.RAST.CDS.429 or Frisingicoccus_caecimuris_DSM_28559__.RAST.CDS.425.
- 2-Oxoglutarate + L-leucine <=> 4-methyl-2-oxopentanoate + L-glutamate in the cytosol. Leucine Transaminase (EC 2.6.1.42, 2.6.1.6, 2.6.1.67), encoded by Frisingicoccus_caecimuris_DSM_28559__.RAST.CDS.1114.
- 4-methyl-2-oxopentanoate + CoA + NAD+ <=> CO2 + Isovaleryl-CoA + NADH in the cytosol. 2-oxoisovalerate dehydrogenase (acylating; 4-methyl-2-oxopentaoate) (EC 1.2.1.25), no gene assigned.
- (R)-2,3-Dihydroxy-3-methylpentanoate => 3-methyl-2-oxopentanoate + H2O in the cytosol. Dihydroxy-acid dehydratase (2,3-dihydroxy-3-methylpentanoate) (EC 4.2.1.9), encoded by Frisingicoccus_caecimuris_DSM_28559__.RAST.CDS.1424.
- 3-hydroxy-2-methylpropanoate + NAD+ => 2-methyl-3-oxopropanoate + H+ + NADH in the cytosol. 3 hydroxyisobutyrate dehydrogenase (EC 1.1.1.31), encoded by Frisingicoccus_caecimuris_DSM_28559__.RAST.CDS.1880.
- 3-Carboxy-2-hydroxy-4-methylpentanoate + NAD+ <=> 3-Carboxy-4-methyl-2-oxopentanoate + H+ + NADH in the cytosol. 3-isopropylmalate dehydrogenase (EC 1.1.1.85), encoded by Frisingicoccus_caecimuris_DSM_28559__.RAST.CDS.1423.
- 3-Carboxy-2-hydroxy-4-methylpentanoate <=> 2-Isopropylmaleate + H2O in the cytosol. 3-isopropylmalate dehydratase (EC 4.2.1.33), encoded by Frisingicoccus_caecimuris_DSM_28559__.RAST.CDS.1422 or Frisingicoccus_caecimuris_DSM_28559__.RAST.CDS.1421 or (Frisingicoccus_caecimuris_DSM_28559__.RAST.CDS.1421 and Frisingicoccus_caecimuris_DSM_28559__.RAST.CDS.1422).
- 2-Isopropylmaleate + H2O <=> 3-Carboxy-3-hydroxy-4-methylpentanoate in the cytosol. 2-isopropylmalate hydratase (EC 4.2.1.33), encoded by Frisingicoccus_caecimuris_DSM_28559__.RAST.CDS.1422 or Frisingicoccus_caecimuris_DSM_28559__.RAST.CDS.1421 or (Frisingicoccus_caecimuris_DSM_28559__.RAST.CDS.1422 and Frisingicoccus_caecimuris_DSM_28559__.RAST.CDS.1421).
- (R)-2,3-Dihydroxy-3-methylbutanoate + NADP+ <=> (S)-2-Acetolactate + H+ + NADPH in the cytosol. ketol-acid reductoisomerase (2,3-dihydroxy-3-methylbutanoate) (EC 1.1.1.86), encoded by Frisingicoccus_caecimuris_DSM_28559__.RAST.CDS.1411.
- (S)-2-Acetolactate + Thiamine diphosphate <=> Hydroxy ethyl Thiamin diphosphate + Pyruvate in the cytosol. 2-Acetolactate pyruvate-lyase (carboxylating) (EC 2.2.1.6), encoded by (Frisingicoccus_caecimuris_DSM_28559__.RAST.CDS.1710 or Frisingicoccus_caecimuris_DSM_28559__.RAST.CDS.1410) and (Frisingicoccus_caecimuris_DSM_28559__.RAST.CDS.1425 or Frisingicoccus_caecimuris_DSM_28559__.RAST.CDS.1709).
- 2-Oxobutanoate + Hydroxy ethyl Thiamin diphosphate <=> (S)-2-Aceto-2-hydroxybutanoate + Thiamine diphosphate in the cytosol. (S)-2-Aceto-2-hydroxybutanoate pyruvate-lyase (carboxylating) (EC 2.2.1.6), encoded by (Frisingicoccus_caecimuris_DSM_28559__.RAST.CDS.1709 or Frisingicoccus_caecimuris_DSM_28559__.RAST.CDS.1425) and (Frisingicoccus_caecimuris_DSM_28559__.RAST.CDS.1410 or Frisingicoccus_caecimuris_DSM_28559__.RAST.CDS.1710).
- H+ + Pyruvate + Thiamine diphosphate => CO2 + Hydroxy ethyl Thiamin diphosphate in the cytosol. pyruvatethiamin diphosphate acetaldehydetransferase (EC 2.2.1.6), encoded by (Frisingicoccus_caecimuris_DSM_28559__.RAST.CDS.1709 or Frisingicoccus_caecimuris_DSM_28559__.RAST.CDS.1425) and (Frisingicoccus_caecimuris_DSM_28559__.RAST.CDS.1410 or Frisingicoccus_caecimuris_DSM_28559__.RAST.CDS.1710).
- (S)-2-Acetolactate <=> 2-Oxo-3-hydroxyisovalerate in the cytosol. (S)-2-Acetolactate isomerase (EC 5.4.99.3, 1.1.1.86), encoded by Frisingicoccus_caecimuris_DSM_28559__.RAST.CDS.1411.
- (R)-2,3-Dihydroxy-3-methylbutanoate + NADP+ <=> 2-Oxo-3-hydroxyisovalerate + H+ + NADPH in the cytosol. ketol-acid reductoisomerase (2,3-dihydroxy-3-methylbutanoate) (EC 1.1.1.86), encoded by Frisingicoccus_caecimuris_DSM_28559__.RAST.CDS.1411.
- 2-methylacetoacetyl-CoA(4-) + CoA => Acetyl-CoA + Propanoyl-CoA in the cytosol. 2-Methylacetyl-CoA thiolase (EC 2.3.1.16), encoded by Frisingicoccus_caecimuris_DSM_28559__.RAST.CDS.421 or Frisingicoccus_caecimuris_DSM_28559__.RAST.CDS.211.
- Acetoacetate + Succinyl-CoA <=> Acetoacetyl-CoA + Succinate in the cytosol. 3-oxoacid CoA-transferase (Succinyl-CoA: acetoacetate) (EC 2.8.3.5), encoded by Frisingicoccus_caecimuris_DSM_28559__.RAST.CDS.1926.